NECTIN4
Organism: Callithrix jacchus

Receptors in cell-cell communication lists:
- NECTIN1: listed by ConnectomeDB2025; inferred from the human pair; PMID 11544254, 12011057
- TIGIT: listed by ConnectomeDB2025; inferred from the human pair; PMID 32503945, 37542773